PWY-8425 in Minicystis rosea
Subsystem of Minicystis-rosea (paromita98/RECONSTRUCTION-OF-GENOME-SCALE-METABOLIC-MODEL), a genome-scale metabolic model of Minicystis rosea. It holds 14 reactions and 12 genes.

reaction | equation | compartment | EC | gene rule | PMID
rxn00178_c0: Acetyl-CoA:acetyl-CoA C-acetyltransferase | 2 Acetyl-CoA <=> CoA + Acetoacetyl-CoA | cytosol | 2.3.1.16, 2.3.1.9 | NZ_CP016211_1_11582027_11580825 or NZ_CP016211_1_11746248_11747453 or NZ_CP016211_1_11976313_11975165 or NZ_CP016211_1_12117659_12118888 or NZ_CP016211_1_13986125_13987357 or NZ_CP016211_1_3589610_3588408 or NZ_CP016211_1_3790429_3789248 | -
rxn01453_c0: (R)-3-Hydroxybutanoyl-CoA:NADP+ oxidoreductase | H+ + NADPH + Acetoacetyl-CoA => NADP + (R)-3-Hydroxybutanoyl-CoA | cytosol | 1.1.1.36 | NZ_CP016211_1_11580720_11578555 or NZ_CP016211_1_3588339_3586228 | -
rxn02168_c0: (3R)-3-Hydroxybutanoyl-CoA hydro-lyase | (R)-3-Hydroxybutanoyl-CoA <=> H2O + Crotonyl-CoA | cytosol | 4.2.1.55 | - | -
rxn02167_c0: (S)-3-Hydroxybutanoyl-CoA hydro-lyase | (S)-3-Hydroxybutyryl-CoA <=> H2O + Crotonyl-CoA | cytosol | 4.2.1.55 | - | -
rxn03874_c0: rxn03874 | H+ + H2O + Crotonyl-CoA <=> 3-Hydroxybutanoyl-CoA | cytosol | 4.2.1.55 | - | -
rxn03861_c0: (S)-3-Hydroxybutanoyl-CoA:NADP+ oxidoreductase | 2 H+ + NADPH + Acetoacetyl-CoA => NADP + 3-Hydroxybutanoyl-CoA | cytosol | 1.1.1.36 | NZ_CP016211_1_11580720_11578555 or NZ_CP016211_1_3588339_3586228 or NZ_CP016211_1_12355973_12355128 | -
rxn11381_c0: 3_Hydroxybutyryl_CoA_reductase | NAD + M_3_Hydroxybutyryl_CoA <=> 2 H+ + NADH + Acetoacetyl-CoA | cytosol | 1.1.1.36 | NZ_CP016211_1_11580720_11578555 or NZ_CP016211_1_3588339_3586228 | -
rxn00874_c0: butanoyl-CoA:acetyl-CoA C-butanoyltransferase | Acetyl-CoA + Butyryl-CoA <=> CoA + 3-Oxohexanoyl-CoA | cytosol | 2.3.1.16, 2.3.1.9 | NZ_CP016211_1_11582027_11580759 or NZ_CP016211_1_11746263_11747450 | -
rxn12770_c0: (3R)-3-Hydroxyacyl-CoA:NADP+ oxidoreductase | H+ + NADPH + 3-Oxohexanoyl-CoA <=> NADP + (R)-Hydroxyhexanoyl-CoA | cytosol | 1.1.1.36 | NZ_CP016211_1_11580720_11578555 or NZ_CP016211_1_3588339_3586228 | -
rxn06038_c0: (3R)-3-Hydroxyacyl-CoA:NADP+ oxidoreductase | NADP + (R)-3-Hydroxyacyl-CoA <=> H+ + NADPH + 3-Oxoacyl-CoA | cytosol | 1.1.1.36 | NZ_CP016211_1_11580720_11578555 or NZ_CP016211_1_3588339_3586228 | -
rxn12767_c0: (3R)-3-Hydroxyacyl-CoA:NADP+ oxidoreductase | H+ + NADPH + 3-Oxodecanoyl-CoA <=> NADP + (R)-Hydroxydecanoyl-CoA | cytosol | 1.1.1.36 | NZ_CP016211_1_11580720_11578555 or NZ_CP016211_1_3588339_3586228 | -
rxn12768_c0: (R)-Hydroxyacyl-CoA:NADP oxidoreductase | H+ + NADPH + 3-Oxododecanoyl-CoA <=> NADP + (R)-3-Hydroxydodecanoyl-CoA | cytosol | 1.1.1.36 | NZ_CP016211_1_11580720_11578555 or NZ_CP016211_1_3588339_3586228 | -
rxn12769_c0: (3R)-3-Hydroxyacyl-CoA:NADP+ oxidoreductase | H+ + NADPH + 3-Oxotetradecanoyl-CoA <=> NADP + (R)-3-hydroxytetradecanoyl-coa | cytosol | 1.1.1.36 | NZ_CP016211_1_11580720_11578555 or NZ_CP016211_1_3588339_3586228 | -
rxn12771_c0: (3R)-3-Hydroxyacyl-CoA:NADP+ oxidoreductase | H+ + NADPH + 3-Oxooctanoyl-CoA <=> NADP + (R)-Hydroxyoctanoyl-CoA | cytosol | 1.1.1.36 | NZ_CP016211_1_11580720_11578555 or NZ_CP016211_1_3588339_3586228 | -